Pathway: Carbon fixation in photosynthetic organisms - Opacimonas immobilis
KEGG pathway oim00710
Organism: Opacimonas immobilis (Prokaryotes > Bacteria > other Gammaproteobacteria > Opacimonas)
The steps and any description are KEGG's general ones. This genome's genes are matched to them by orthology.
Only part of this genome's gene assignments is listed here.
Class: Metabolism > Energy metabolism

## CAM (Crassulacean acid metabolism), dark (module M00168, complete in this genome)
(1) Phosphoenolpyruvate + CO2 => Oxaloacetate. Orthophosphate + Oxaloacetate <=> H2O + Phosphoenolpyruvate + CO2 (R00345, EC 4.1.1.31). Catalysed by phosphoenolpyruvate carboxylase: ppc (ACM613_01085).
(2) Oxaloacetate => (S)-Malate. (S)-Malate + NAD+ <=> Oxaloacetate + NADH + H+ (R00342, EC 1.1.1.37). Catalysed by malate dehydrogenase: mdh (ACM613_01090).

## Reductive pentose phosphate cycle (Calvin cycle) (module M00165, partly present)
(1) CO2 + D-Ribulose 1,5-bisphosphate => 3-Phospho-D-glycerate. Reaction R00024.
(2) 3-Phospho-D-glycerate => 3-Phospho-D-glyceroyl phosphate. Reaction R01512.
(3) 3-Phospho-D-glyceroyl phosphate => D-Glyceraldehyde 3-phosphate. D-Glyceraldehyde 3-phosphate + Orthophosphate + NAD+ <=> 3-Phospho-D-glyceroyl phosphate + NADH + H+ (R01061, EC 1.2.1.12). Catalysed by glyceraldehyde 3-phosphate dehydrogenase (phosphorylating): ACM613_10550, gap (ACM613_10575).
(4) D-Glyceraldehyde 3-phosphate <=> Glycerone phosphate (R01015, EC 5.3.1.1). Catalysed by triosephosphate isomerase (TIM): tpiA (ACM613_10410).
(5) D-Glyceraldehyde 3-phosphate + Glycerone phosphate => D-Fructose 1,6-bisphosphate. Reaction R01068.
(6) D-Fructose 1,6-bisphosphate => D-Fructose 6-phosphate. Reaction R00762.
(7) D-Fructose 6-phosphate + D-Glyceraldehyde 3-phosphate <=> D-Erythrose 4-phosphate + D-Xylulose 5-phosphate (R01067, EC 2.2.1.1). Catalysed by transketolase: tkt (ACM613_05575).
(8) D-Erythrose 4-phosphate + Glycerone phosphate => Sedoheptulose 1,7-bisphosphate. Reaction R01829.
(9) From the product of step 7: D-Erythrose 4-phosphate + D-Fructose 6-phosphate => Sedoheptulose 7-phosphate + D-Glyceraldehyde 3-phosphate. Sedoheptulose 7-phosphate + D-Glyceraldehyde 3-phosphate <=> D-Erythrose 4-phosphate + D-Fructose 6-phosphate (R08575, EC 2.2.1.2). Catalysed by transaldolase: tal (ACM613_05495).
(10) From the product of step 8: Sedoheptulose 1,7-bisphosphate => Sedoheptulose 7-phosphate. Reaction R01845.
(11) Sedoheptulose 7-phosphate + D-Glyceraldehyde 3-phosphate <=> D-Ribose 5-phosphate + D-Xylulose 5-phosphate (R01641, EC 2.2.1.1). Catalysed by transketolase: tkt.
(12) D-Ribose 5-phosphate <=> D-Ribulose 5-phosphate (R01056, EC 5.3.1.6). Catalysed by ribose 5-phosphate isomerase A: rpiA (ACM613_05840).
(13) From the product of step 11: D-Xylulose 5-phosphate => D-Ribulose 5-phosphate. D-Ribulose 5-phosphate <=> D-Xylulose 5-phosphate (R01529, EC 5.1.3.1). Catalysed by ribulose-phosphate 3-epimerase: rpe (ACM613_01565).
(14) D-Ribulose 5-phosphate => D-Ribulose 1,5-bisphosphate. Reaction R01523.

## Further reactions
- Oxaloacetate => Phosphoenolpyruvate. ATP + Oxaloacetate <=> ADP + Phosphoenolpyruvate + CO2 (R00341, EC 4.1.1.49). Catalysed by phosphoenolpyruvate carboxykinase (ATP): pckA (ACM613_01015).

## Modules complete in this genome
- CAM (Crassulacean acid metabolism), dark (M00168)
